Organism: Natronobacterium texcoconense. Proteins placed by automatic annotation (unreviewed entries).

Sub-pathway: sirohydrochlorin from precorrin-2
Step 1 of 1: precorrin-2 dehydrogenase (EC 1.3.1.76). Genes: SAMN04489842_3507 (A0A1H1IF22)
  precorrin-2 + NAD(+) = sirohydrochlorin + NADH + 2 H(+) [RHEA:15613]

Pathway: siroheme biosynthesis (porphyrin-containing compound metabolism) in Natronobacterium texcoconense.
